Sphingolipid metabolism in Varanus komodoensis

Class: Lipid metabolism. Proteins placed by automatic annotation (unreviewed entries).

Member: sphingomyelin phosphodiesterase (EC 3.1.4.12). Genes: SMPD3 (A0A8D2IJ32)
  a sphingomyelin + H2O = phosphocholine + an N-acylsphing-4-enine + H(+) [RHEA:19253]
  an N-(acyl)-sphingosylphosphocholine + H2O = an N-acyl-sphingoid base + phosphocholine + H(+) [RHEA:45300]
  1-O-octadecyl-sn-glycero-3-phosphocholine + H2O = 1-O-octadecyl-sn-glycerol + phosphocholine + H(+) [RHEA:39923]
  a sphingosylphosphocholine + H2O = a sphingoid base + phosphocholine + H(+) [RHEA:45296]
  1-hexadecanoyl-sn-glycero-3-phosphocholine + H2O = 1-hexadecanoyl-sn-glycerol + phosphocholine + H(+) [RHEA:41119]
  N-(hexadecanoyl)-sphing-4-enine-1-phosphocholine + H2O = N-hexadecanoylsphing-4-enine + phosphocholine + H(+) [RHEA:45644]
  N-(15Z-tetracosenoyl)sphing-4-enine-1-phosphocholine + H2O = N-(15Z-tetracosenoyl)-sphing-4-enine + phosphocholine + H(+) [RHEA:45320]
  N-(tetracosanoyl)-sphing-4-enine-1-phosphocholine + H2O = N-tetracosanoyl-sphing-4-enine + phosphocholine + H(+) [RHEA:45324]
Member: sphingomyelin phosphodiesterase (EC 3.1.4.12). Genes: ENSVKKG00000004296.1 (A0A8D2IWQ0)
  a sphingomyelin + H2O = phosphocholine + an N-acylsphing-4-enine + H(+) [RHEA:19253]
  N-(hexadecanoyl)-sphing-4-enine-1-phosphocholine + H2O = N-hexadecanoylsphing-4-enine + phosphocholine + H(+) [RHEA:45644]
Member: ceramidase (EC 3.5.1.23). Genes: ACER3 (A0A8D2J2C9), ENSVKKG00000008280.1 (A0A8D2JFQ6), ACER2 (A0A8D2LHK8)
  an N-acylsphing-4-enine + H2O = sphing-4-enine + a fatty acid [RHEA:20856]
  N-(9Z-octadecenoyl)-sphing-4-enine + H2O = sphing-4-enine + (9Z)-octadecenoate [RHEA:41299]
  an N-acylsphinganine + H2O = sphinganine + a fatty acid [RHEA:33551]
Member. Genes: CERS5 (A0A8D2J147), CERS2 (A0A8D2J2B8), CERS4 (A0A8D2JDE7), ENSVKKG00000008630.1 (A0A8D2JFN4), CERS6 (A0A8D2LYL7)
  sphinganine + octadecanoyl-CoA = N-(octadecanoyl)-sphinganine + CoA + H(+) [RHEA:36547]
Member. Genes: UGCG (A0A8D2L1B5)
  N-(9Z-octadecenoyl)-sphing-4-enine + UDP-alpha-D-xylose = beta-D-xylosyl-(1<->1')-N-(9Z-octadecenoyl)-sphing-4-enine + UDP + H(+) [RHEA:70247]
  UDP-alpha-D-xylose + an N-acylsphing-4-enine = a beta-D-xylosyl-(1<->1')-N-acylsphing-4-enine + UDP + H(+) [RHEA:70243]
Other members. Genes: ENSVKKG00000000574.1 (A0A8D2IX24), ENSVKKG00000000549.1 (A0A8D2KQW7), SPTSSA (A0A8D2L7T3)
